Lipopolysaccharide biosynthesis in Vibrio azureus NBRC 104587

Class: Bacterial outer membrane biogenesis. Proteins placed by automatic annotation (unreviewed entries).

Member: 3-deoxy-8-phosphooctulonate synthase (EC 2.5.1.55). Genes: kdsA (VAZ01S_021_00160, U3C114), kdsA (VAZ01S_072_00020, U3CGE1)
  D-arabinose 5-phosphate + phosphoenolpyruvate + H2O = 3-deoxy-alpha-D-manno-2-octulosonate-8-phosphate + phosphate [RHEA:14053]
Member: Kdo2-lipid IVA acyltransferase (EC 2.3.1.241). Genes: htrB (VAZ01S_028_00820, U3CBI7)
  an alpha-Kdo-(2->4)-alpha-Kdo-(2->6)-lipid IVA + a fatty acyl-[ACP] = an alpha-Kdo-(2->4)-alpha-Kdo-(2->6)-(acyl)-lipid IVA + holo-[ACP] [RHEA:69396]
Member: acyl-Kdo2-lipid IVA acyltransferase (EC 2.3.1.243). Genes: msbB (VAZ01S_022_00060, U3C126)
  an alpha-Kdo-(2->4)-alpha-Kdo-(2->6)-(acyl)-lipid IVA + a fatty acyl-[ACP] = an alpha-Kdo-(2->4)-alpha-Kdo-(2->6)-lipid A + holo-[ACP] [RHEA:69400]
